# NTRK3
Organism: Bos taurus

Ligands in cell-cell communication lists:
NTF3 (Neurotrophin-3): listed by ConnectomeDB2025; inferred from the human pair; PMID 7679912, 9488719
PTPRS: listed by ConnectomeDB2025; inferred from the human pair; PMID 21262467